FMN biosynthesis in Blastococcus saxobsidens DD2

Class: Cofactor biosynthesis. Proteins placed by automatic annotation (unreviewed entries).

Sub-pathway: FMN from riboflavin (ATP route)
Step 1 of 1: riboflavin kinase (EC 2.7.1.26); FAD synthase (EC 2.7.7.2). Genes: ribF (BLASA_3733, H6RVU1)
  riboflavin + ATP = FMN + ADP + H(+) [RHEA:14357]
  FMN + ATP + H(+) = FAD + diphosphate [RHEA:17237]
